One subsystem of EMBL GEMs Spongiibacter tropicus DSM 19543, a genome-scale metabolic model of Spongiibacter tropicus DSM 19543: 11 reactions and 17 genes.
The model file names no subsystems; reactions are grouped by the subsystem or pathway that their identifiers have in BiGG, VMH, KEGG or MetaCyc, so a group may be only a fragment of its pathway.

- CoA + S Succinyldihydrolipoamide -> Succinyl-CoA + Dihydrolipoamide in the cytosol. Oxoglutarate dehydrogenase (dihydrolipoamide S-succinyltransferase) (EC 2.3.1.61), encoded by odhB [WP_022957379_1].
- ATP + CoA + Succinate <-> ADP + Phosphate + Succinyl-CoA in the cytosol. Succinyl-CoA synthetase (ADP-forming) (EC 6.2.1.5), encoded by sucD [WP_022957376_1] and sucC [WP_022957377_1].
- Fumarate + H2O <-> L-Malate in the cytosol. Fumarase (EC 4.2.1.2), encoded by G411_RS0112325 [WP_022959521_1] or G411_RS0114955 [WP_022960027_1].
- L-Malate + NAD+ <-> H+ + NADH + Oxaloacetate in the cytosol. Malate dehydrogenase (EC 1.1.1.37), encoded by G411_RS0101965 [WP_022957488_1].
- Acetyl-CoA + H2O + Oxaloacetate -> Citrate + CoA + H+ in the cytosol. Citrate synthase (EC 2.3.3.3), encoded by G411_RS0101430 [WP_022957385_1].
- Citrate <-> Isocitrate in the cytosol. Aconitase (EC 4.2.1.3), encoded by acnB [WP_022957436_1] or acnA [WP_022957591_1].
- Cis-Aconitate + H2O <-> Isocitrate in the cytosol. Aconitase (half-reaction B, Isocitrate hydro-lyase) (EC 4.2.1.3), encoded by acnB [WP_022957436_1] or acnA [WP_022957591_1].
- Isocitrate + NADP+ <-> 2-Oxoglutarate + CO2 + NADPH in the cytosol. Isocitrate dehydrogenase (NADP) (EC 1.1.1.42), encoded by icd [WP_022957150_1].
- 2-Oxoglutarate + CoA + NAD+ -> CO2 + NADH + Succinyl-CoA in the cytosol. 2-Oxogluterate dehydrogenase (EC 2.3.1.61), encoded by lpdA [WP_022957378_1] and odhB [WP_022957379_1] and WP_037508376.1.
- Citrate <-> Cis-Aconitate + H2O in the cytosol. Aconitase (half-reaction A, Citrate hydro-lyase) (EC 4.2.1.3), encoded by acnB [WP_022957436_1] or acnA [WP_022957591_1].
- FADH2 + Fumarate -> FAD + Succinate in the cytosol. Succinate dehydrogenase (EC 1.3.5.1), encoded by WP_022958613.1 or (G411_RS0101410 [WP_022957381_1] and sdhA [WP_022957382_1] and sdhD [WP_022957383_1] and sdhC [WP_022957384_1]).

Subsystem: Citric Acid Cycle